Organism: Spirodela polyrhiza
Source: MapMan bin assignment (MapMan store resource 545)

Genes assigned to this bin (1):
- spipo23g0036900

MapMan bin: Cell division > cell cycle organisation > metaphase to anaphase transition > Anaphase-Promoting Complex/Cyclosome (APC/C)-dependent ubiquitination > APC/C E3 ubiquitin protein ligase complex > platform subcomplex > component APC1
Identifier: 13.2.4.1.1.1.1
Parent bin: Cell division > cell cycle organisation > metaphase to anaphase transition > Anaphase-Promoting Complex/Cyclosome (APC/C)-dependent ubiquitination > APC/C E3 ubiquitin protein ligase complex > platform subcomplex
